Galactose metabolism in Pandoraea aquatica

Class: Carbohydrate metabolism. Proteins placed by automatic annotation (unreviewed entries).

Member: UDP-glucose 4-epimerase (EC 5.1.3.2). Genes: PAQ31011_00032 (A0A5E4RB14)
  UDP-alpha-D-glucose = UDP-alpha-D-galactose [RHEA:22168]
